Phosphate and sulfur in Aeromicrobium choanae 9H 4
Subsystem of EMBL GEMs Aeromicrobium choanae 9H 4, a genome-scale metabolic model of Aeromicrobium choanae 9H 4. It holds 7 reactions and 1 gene.
The model file names no subsystems; reactions are grouped by the subsystem or pathway that their identifiers have in BiGG, VMH, KEGG or MetaCyc, so a group may be only a fragment of its pathway.

- O2 + Ethanesulfonate + Flavin mononucleotide reduced -> Acetaldehyde + FMN + H+ + H2O + Sulfite in the cytosol. FMN dependent monooxygenase  ethanesulfonate, encoded by WP_078698558.1.
- Methanesulfonate + O2 + Flavin mononucleotide reduced -> Formaldehyde + FMN + H+ + H2O + Sulfite in the cytosol. FmnRD dependent monooxygenase  methanesulfonate, encoded by WP_078698558.1.
- O2 + Butanesulfonate + Flavin mononucleotide reduced -> Butanal + FMN + H+ + H2O + Sulfite in the cytosol. FMN dependent monooxygenase  butanesulfonate, encoded by WP_078698558.1.
- O2 + Flavin mononucleotide reduced + Hexanesulfonate -> FMN + H+ + H2O + Sulfite + Hexanal in the cytosol. FMN dependent monooxygenase  hexanesulfonate, encoded by WP_078698558.1.
- O2 + Taurine + Flavin mononucleotide reduced -> FMN + H+ + H2O + Sulfite + Aminoacetaldehyde in the cytosol. FMN dependent monooxygenase  taurine, encoded by WP_078698558.1.
- O2 + Flavin mononucleotide reduced + Sulfoacetate -> FMN + Glyoxylate + H+ + H2O + Sulfite in the cytosol. FMN dependent monooxygenase  sulfoacetate, encoded by WP_078698558.1.
- O2 + Flavin mononucleotide reduced + Isethionate -> FMN + Glycolaldehyde + H+ + H2O + Sulfite in the cytosol. FMN dependent monooxygenase  isethionate, encoded by WP_078698558.1.